Organism: Burkholderia pseudomallei 1026b. Proteins placed by automatic annotation (unreviewed entries).

Sub-pathway: carbamoyl phosphate from L-arginine
Step 1 of 2: arginine deiminase (EC 3.5.3.6). Genes: arcA (BP1026B_I1699, A0A0H3HN23)
  L-arginine + H2O = L-citrulline + NH4(+) [RHEA:19597]

Pathway: L-arginine degradation via ADI pathway (amino-acid degradation) in Burkholderia pseudomallei 1026b.
